Coenzyme metabolism > tetrahydrofolate metabolism > tetrahydrofolate (THF) interconversions
Petunia axillaris, MapMan bin assignment (PLAZA 5.0)

Identifier: 7.5.7
Parent bin: Coenzyme metabolism > tetrahydrofolate metabolism
Child terms with annotated genes: Coenzyme metabolism > tetrahydrofolate metabolism > tetrahydrofolate (THF) interconversions > 10-formyl-THF synthetase (1); Coenzyme metabolism > tetrahydrofolate metabolism > tetrahydrofolate (THF) interconversions > bifunctional 5,10-methylene-THF dehydrogenase and 5,10-methenyl-THF cyclohydrolase (7); Coenzyme metabolism > tetrahydrofolate metabolism > tetrahydrofolate (THF) interconversions > 5,10-methenyl-THF synthetase (1); Coenzyme metabolism > tetrahydrofolate metabolism > tetrahydrofolate (THF) interconversions > 5,10-methylene-THF reductase (2); Coenzyme metabolism > tetrahydrofolate metabolism > tetrahydrofolate (THF) interconversions > 5-formyl-THF cycloligase (2)

Coenzyme metabolism > tetrahydrofolate metabolism > tetrahydrofolate (THF) interconversions > 10-formyl-THF synthetase (1):
Peaxi162Scf00192g00022

Coenzyme metabolism > tetrahydrofolate metabolism > tetrahydrofolate (THF) interconversions > bifunctional 5,10-methylene-THF dehydrogenase and 5,10-methenyl-THF cyclohydrolase (7):
Peaxi162Scf00047g00731, Peaxi162Scf00673g00448, Peaxi162Scf03024g00008, Peaxi162Scf01944g00014, Peaxi162Scf00397g00016, Peaxi162Scf00427g00718, Peaxi162Scf01181g00013

Coenzyme metabolism > tetrahydrofolate metabolism > tetrahydrofolate (THF) interconversions > 5,10-methenyl-THF synthetase (1):
Peaxi162Scf00079g02332

Coenzyme metabolism > tetrahydrofolate metabolism > tetrahydrofolate (THF) interconversions > 5,10-methylene-THF reductase (2):
Peaxi162Scf00156g00015, Peaxi162Scf00344g00056

Coenzyme metabolism > tetrahydrofolate metabolism > tetrahydrofolate (THF) interconversions > 5-formyl-THF cycloligase (2):
Peaxi162Scf00496g00013, Peaxi162Scf00017g02122
